One subsystem of Gut microbiome atlas model msp_0954, a genome-scale metabolic model of unclassified Sutterellaceae (metagenomic species pangenome msp_0954): 6 reactions.
The model file names no subsystems; reactions are grouped by the subsystem or pathway that their identifiers have in BiGG, VMH, KEGG or MetaCyc, so a group may be only a fragment of its pathway.

- H+ + H2CO3 <=> H2O + CO2 in the cytosol. Carbonic acid hydro-lyase (EC 4.2.1.1), no gene assigned.
- 2 H2O + R-CN <=> NH3 + Carboxylic acid in the cytosol. Nitrile aminohydrolase (EC 3.5.5.1, 3.5.5.2, 3.5.5.5, 3.5.5.7), no gene assigned.
- ADP + Carbamoylphosphate => ATP + H+ + Carbamate in the cytosol. ATP:carbamate phosphotransferase (EC 2.7.2.2), no gene assigned.
- 2 H2O + NH3 + 6 Cytochrome c3+ => 8 H+ + Nitrite + 6 Cytochrome c2+ in the cytosol. ammonia:ferricytochrome-c oxidoreductase (EC 1.7.2.2), no gene assigned.
- 2 H+ + Nitrate + 2 Reducedferredoxin => H2O + Nitrite + 2 Oxidizedferredoxin in the cytosol. Nitrite:ferredoxin oxidoreductase (EC 1.7.7.2), no gene assigned.
- O2 + FMNH2 + Ethylnitronate => H2O + FMN + Acetaldehyde + Nitrite in the cytosol. ethylnitronate:oxygen 2-oxidoreductase (nitrite-forming) (EC 1.13.12.16), no gene assigned.

Subsystem: Nitrogen metabolism